2-deoxy-D-ribose 1-phosphate degradation in Haloarcula vallismortis ATCC 29715

Class: Carbohydrate degradation. Proteins placed by automatic annotation (unreviewed entries).

Sub-pathway: D-glyceraldehyde 3-phosphate and acetaldehyde from 2-deoxy-alpha-D-ribose 1-phosphate
Step 2 of 2: deoxyribose-phosphate aldolase (EC 4.1.2.4). Genes: deoC (C437_19342, M0IY41)
  2-deoxy-D-ribose 5-phosphate = D-glyceraldehyde 3-phosphate + acetaldehyde [RHEA:12821]
